One subsystem of Path2Models BMID000000142031, a genome-scale metabolic model of Mycobacterium canettii (strain CIPT 140010059): 26 reactions and 59 genes.
The model assigns no subsystems; reactions are grouped by the KEGG pathway of their KEGG reaction, so a group may be only a fragment of its pathway. Arrows are two-way because the pipeline did not curate directions.

reaction | equation | compartment | EC | gene rule | PMID
(S)-3-Hydroxybutanoyl-CoA hydro-lyase | H2O + crotonoyl-CoA(4-) <-> (S)-3-hydroxybutanoyl-CoA(4-) | intracellular | 4.2.1.-, 4.2.1.116, 4.2.1.17, 4.2.1.55 | MCAN_RS01205 or MCAN_RS02360 or MCAN_RS03260 or MCAN_RS03495 or MCAN_RS03505 or fadB or MCAN_RS04725 or MCAN_RS05105 or MCAN_RS05685 or MCAN_RS05690 or MCAN_RS06085 or MCAN_RS06090 or MCAN_RS07835 or MCAN_RS10175 or MCAN_RS13245 or MCAN_RS14215 or MCAN_RS15000 or MCAN_RS16115 or MCAN_RS17885 or MCAN_34001 or MCAN_RS18520 or echA20 or MCAN_RS19945 or MetaCyc_GJCJ_232_MONOMER or MetaCyc_GJCJ_458_MONOMER or MetaCyc_GJCJ_634_MONOMER or MetaCyc_GJCJ_681_MONOMER or MetaCyc_GJCJ_683_MONOMER or MetaCyc_GJCJ_916_MONOMER or MetaCyc_GJCJ_986_MONOMER or MetaCyc_GJCJ_1088_MONOMER or MetaCyc_GJCJ_1089_MONOMER or MetaCyc_GJCJ_1159_MONOMER or MetaCyc_GJCJ_3432_MONOMER | -
(S)-3-Hydroxybutanoyl-CoA:NAD+ oxidoreductase | H(+) + NADH(2-) + acetoacetyl-CoA(4-) <-> (S)-3-hydroxybutanoyl-CoA(4-) + NAD(+) | intracellular | 1.1.1.157, 1.1.1.211, 1.1.1.35 | fadB or fadB2 or MCAN_RS09035 | -
(S)-3-Hydroxybutanoyl-CoA 3-epimerase | (R)-3-hydroxybutanoyl-CoA(4-) <-> (S)-3-hydroxybutanoyl-CoA(4-) | intracellular | 5.1.2.3 | fadB | -
(S)-hydroxyhexanoyl-CoA:NAD+ oxidoreductase | H(+) + NADH(2-) + 3-oxohexanoyl-CoA <-> (S)-3-hydroxyhexanoyl-CoA + NAD(+) | intracellular | 1.1.1.211, 1.1.1.35 | fadB | -
(S)-Hydroxyhexanoyl-CoA hydro-lyase | H2O + trans-hex-2-enoyl-CoA <-> (S)-3-hydroxyhexanoyl-CoA | intracellular | 4.2.1.-, 4.2.1.17, 4.2.1.74 | MCAN_RS01205 or MCAN_RS02360 or MCAN_RS03260 or MCAN_RS03495 or MCAN_RS03505 or fadB or MCAN_RS04725 or MCAN_RS05105 or MCAN_RS05685 or MCAN_RS05690 or MCAN_RS06085 or MCAN_RS06090 or MCAN_RS07835 or MCAN_RS10175 or MCAN_RS13245 or MCAN_RS14215 or MCAN_RS15000 or MCAN_RS16115 or MCAN_RS17885 or MCAN_34001 or MCAN_RS18520 or echA20 or MCAN_RS19945 | -
(S)-hydroxyoctanoyl-CoA:NAD+ oxidoreductase | H(+) + NADH(2-) + 3-oxooctanoyl-CoA <-> (S)-3-hydroxyoctanoyl-CoA + NAD(+) | intracellular | 1.1.1.211, 1.1.1.35 | fadB | -
(S)-Hydroxyoctanoyl-CoA hydro-lyase | H2O + trans-oct-2-enoyl-CoA <-> (S)-3-hydroxyoctanoyl-CoA | intracellular | 4.2.1.17, 4.2.1.74 | MCAN_RS01205 or MCAN_RS02360 or MCAN_RS03260 or MCAN_RS03495 or MCAN_RS03505 or fadB or MCAN_RS04725 or MCAN_RS05105 or MCAN_RS05685 or MCAN_RS05690 or MCAN_RS06085 or MCAN_RS06090 or MCAN_RS07835 or MCAN_RS10175 or MCAN_RS13245 or MCAN_RS14215 or MCAN_RS15000 or MCAN_RS16115 or MCAN_RS17885 or MCAN_34001 or MCAN_RS18520 or echA20 or MCAN_RS19945 | -
(S)-hydroxydecanoyl-CoA:NAD+ oxidoreductase | H(+) + NADH(2-) + 3-oxodecanoyl-CoA <-> (S)-3-hydroxydecanoyl-CoA + NAD(+) | intracellular | 1.1.1.211, 1.1.1.35 | fadB | -
(S)-Hydroxydecanoyl-CoA hydro-lyase | H2O + trans-dec-2-enoyl-CoA <-> (S)-3-hydroxydecanoyl-CoA | intracellular | 4.2.1.17, 4.2.1.74 | MCAN_RS01205 or MCAN_RS02360 or MCAN_RS03260 or MCAN_RS03495 or MCAN_RS03505 or fadB or MCAN_RS04725 or MCAN_RS05105 or MCAN_RS05685 or MCAN_RS05690 or MCAN_RS06085 or MCAN_RS06090 or MCAN_RS07835 or MCAN_RS10175 or MCAN_RS13245 or MCAN_RS14215 or MCAN_RS15000 or MCAN_RS16115 or MCAN_RS17885 or MCAN_34001 or MCAN_RS18520 or echA20 or MCAN_RS19945 | -
(S)-3-hydroxydodecanoyl-CoA:NAD+ oxidoreductase | H(+) + NADH(2-) + 3-oxolauroyl-CoA <-> (S)-3-hydroxylauroyl-CoA + NAD(+) | intracellular | 1.1.1.211, 1.1.1.35 | fadB | -
(S)-3-Hydroxydodecanoyl-CoA hydro-lyase | H2O + trans-dodec-2-enoyl-CoA(4-) <-> (S)-3-hydroxylauroyl-CoA | intracellular | 4.2.1.17, 4.2.1.74 | MCAN_RS01205 or MCAN_RS02360 or MCAN_RS03260 or MCAN_RS03495 or MCAN_RS03505 or fadB or MCAN_RS04725 or MCAN_RS05105 or MCAN_RS05685 or MCAN_RS05690 or MCAN_RS06085 or MCAN_RS06090 or MCAN_RS07835 or MCAN_RS10175 or MCAN_RS13245 or MCAN_RS14215 or MCAN_RS15000 or MCAN_RS16115 or MCAN_RS17885 or MCAN_34001 or MCAN_RS18520 or echA20 or MCAN_RS19945 | -
primary_alcohol:NAD+ oxidoreductase | H(+) + NADH(2-) + aldehyde <-> NAD(+) + a primary alcohol | intracellular | 1.1.1.1, 1.1.1.71 | MCAN_RS03990 or MCAN_RS09800 or MCAN_RS16370 or MetaCyc_GJCJ_774_MONOMER or MetaCyc_GJCJ_1892_MONOMER | -
Alkane,reduced-rubredoxin:oxygen 1-oxidoreductase | A + dioxygen + a reduced rubredoxin <-> H2O + an oxidized rubredoxin + a primary alcohol | intracellular | 1.14.15.3 | MCAN_RS17210 | -
Fatty acid,reduced rubredoxin:oxygen oxidoreductase (omega-hydroxylating) | H2O + an oxidized rubredoxin + omega-hydroxy fatty acid <-> dioxygen + a reduced rubredoxin + fatty acid anion | intracellular | 1.14.15.3 | MCAN_RS17210 | -
Fatty acid,reduced-flavoprotein:oxygen oxidoreductase (omega-hydroxylating) | H2O + an oxidized flavoprotein + omega-hydroxy fatty acid <-> a reduced flavoprotein + dioxygen + fatty acid anion | intracellular | 1.14.15.3 | MCAN_RS17210 | -
Aldehyde:NAD+ oxidoreductase | H2O + aldehyde + NAD(+) <-> 2 H(+) + NADH(2-) + fatty acid anion | intracellular | 1.2.1.3, 1.2.1.5 | MetaCyc_GJCJ_154_MONOMER or MetaCyc_GJCJ_233_MONOMER or MetaCyc_GJCJ_461_MONOMER or MetaCyc_GJCJ_781_MONOMER | -
(S)-3-Hydroxytetradecanoyl-CoA:NAD+ oxidoreductase | H(+) + NADH(2-) + 3-oxotetradecanoyl-CoA <-> (S)-3-hydroxytetradecanoyl-CoA + NAD(+) | intracellular | 1.1.1.211, 1.1.1.35 | fadB | -
(S)-3-Hydroxytetradecanoyl-CoA hydro-lyase | H2O + trans-tetradec-2-enoyl-CoA <-> (S)-3-hydroxytetradecanoyl-CoA | intracellular | 4.2.1.17, 4.2.1.74 | MCAN_RS01205 or MCAN_RS02360 or MCAN_RS03260 or MCAN_RS03495 or MCAN_RS03505 or fadB or MCAN_RS04725 or MCAN_RS05105 or MCAN_RS05685 or MCAN_RS05690 or MCAN_RS06085 or MCAN_RS06090 or MCAN_RS07835 or MCAN_RS10175 or MCAN_RS13245 or MCAN_RS14215 or MCAN_RS15000 or MCAN_RS16115 or MCAN_RS17885 or MCAN_34001 or MCAN_RS18520 or echA20 or MCAN_RS19945 | -
(S)-3-Hydroxyhexadecanoyl-CoA:NAD+ oxidoreductase | H(+) + NADH(2-) + 3-oxopalmitoyl-CoA(4-) <-> NAD(+) + (S)-3-hydroxypalmitoyl-CoA | intracellular | 1.1.1.211, 1.1.1.35 | fadB | -
(S)-3-Hydroxyhexadecanoyl-CoA hydro-lyase | H2O + (E)-hexadec-2-enoyl-CoA <-> (S)-3-hydroxypalmitoyl-CoA | intracellular | 4.2.1.17, 4.2.1.74 | MCAN_RS01205 or MCAN_RS02360 or MCAN_RS03260 or MCAN_RS03495 or MCAN_RS03505 or fadB or MCAN_RS04725 or MCAN_RS05105 or MCAN_RS05685 or MCAN_RS05690 or MCAN_RS06085 or MCAN_RS06090 or MCAN_RS07835 or MCAN_RS10175 or MCAN_RS13245 or MCAN_RS14215 or MCAN_RS15000 or MCAN_RS16115 or MCAN_RS17885 or MCAN_34001 or MCAN_RS18520 or echA20 or MCAN_RS19945 | -
Long-chain-fatty-acid:[acyl-carrier-protein] ligase (AMP-forming) | ATP + oleate + holo-[acyl-carrier protein] <-> diphosphate(3-) + AMP + acyl-[acyl-carrier protein] | intracellular | 6.2.1.20 | mbtM | -
Palmitate:CoA ligase (AMP-forming) | diphosphate(3-) + AMP + palmitoyl-CoA <-> palmitate + CoA + ATP | intracellular | 6.2.1.12, 6.2.1.3 | MCAN_RS11565 | -
cis,cis-3,6-Dodecadienoyl-CoA delta3-cis-delta2-trans-isomerase | trans,cis-Lauro-2,6-dienoyl-CoA <-> cis,cis-3,6-Dodecadienoyl-CoA | intracellular | 5.3.3.8 | fadB | -
butanoyl-CoA:acetyl-CoA C-butanoyltransferase | CoA + 3-oxohexanoyl-CoA <-> acetyl-CoA(4-) + butanoyl-CoA | intracellular | 2.3.1.155, 2.3.1.16, 2.3.1.9 | MCAN_RS01320 or MCAN_RS04495 or MCAN_RS04780 or MCAN_RS05705 or MCAN_RS06055 or MCAN_RS07060 or MCAN_RS09825 or MCAN_RS18555 or MCAN_RS18675 or fadA6 | -
Acetyl-CoA:acetyl-CoA C-acetyltransferase | CoA + acetoacetyl-CoA(4-) <-> 2 acetyl-CoA(4-) | intracellular | 2.3.1.16, 2.3.1.9 | MCAN_RS01320 or MCAN_RS04495 or MCAN_RS04780 or MCAN_RS05705 or MCAN_RS06055 or MCAN_RS07060 or MCAN_RS09825 or MCAN_RS18555 or MCAN_RS18675 or fadA6 | -
Glutaryl-CoA:(acceptor) 2,3-oxidoreductase (decarboxylating) | H(+) + CO(2) + crotonoyl-CoA(4-) + FADH2 <-> 2 H(+) + glutaryl-CoA(5-) + FAD | intracellular | 1.3.8.6, 1.3.99.7 | MCAN_RS02075 | -

Genes: fadB, fadB2, MCAN_RS09035, MCAN_RS01205, MCAN_RS02360, MCAN_RS03260, MCAN_RS03495, MCAN_RS03505, MCAN_RS04725, MCAN_RS05105, MCAN_RS05685, MCAN_RS05690, MCAN_RS06085, MCAN_RS06090, MCAN_RS07835, MCAN_RS10175, MCAN_RS13245, MCAN_RS14215, MCAN_RS15000, MCAN_RS16115, MCAN_RS17885, MCAN_34001, MCAN_RS18520, echA20, MCAN_RS19945, MetaCyc_GJCJ_232_MONOMER, MetaCyc_GJCJ_458_MONOMER, MetaCyc_GJCJ_634_MONOMER, MetaCyc_GJCJ_681_MONOMER, MetaCyc_GJCJ_683_MONOMER, MetaCyc_GJCJ_916_MONOMER, MetaCyc_GJCJ_986_MONOMER, MetaCyc_GJCJ_1088_MONOMER, MetaCyc_GJCJ_1089_MONOMER, MetaCyc_GJCJ_1159_MONOMER, MetaCyc_GJCJ_3432_MONOMER, mbtM, MCAN_RS01320, MCAN_RS04495, MCAN_RS04780, MCAN_RS05705, MCAN_RS06055, MCAN_RS07060, MCAN_RS09825, MCAN_RS18555, MCAN_RS18675, fadA6, MCAN_RS17210, MCAN_RS03990, MCAN_RS09800, MCAN_RS16370, MetaCyc_GJCJ_774_MONOMER, MetaCyc_GJCJ_1892_MONOMER, MCAN_RS02075, MCAN_RS11565, MetaCyc_GJCJ_154_MONOMER, MetaCyc_GJCJ_233_MONOMER, MetaCyc_GJCJ_461_MONOMER, MetaCyc_GJCJ_781_MONOMER

Subsystem: Fatty acid degradation